Organism: Thiopseudomonas alkaliphila B4199, genome GCF_001267175.1 (Gammaproteobacteria); 11 of 11 orthologous groups of one pathway present.

- MurA, UDP-N-acetylglucosamine enolpyruvyl transferase (COG0766; EC 2.5.1.7): AKN87_RS03300 (WP_053102459.1, 421 aa)
  phosphoenolpyruvate + UDP-N-acetyl-alpha-D-glucosamine = UDP-N-acetyl-3-O-(1-carboxyvinyl)-alpha-D-glucosamine + phosphate
- MurB, UDP-N-acetylmuramate dehydrogenase (COG0812; 1.3.1.98): AKN87_RS04225 (WP_053099798.1, 346 aa)
  UDP-N-acetyl-alpha-D-muramate + NADP(+) = UDP-N-acetyl-3-O-(1-carboxyvinyl)-alpha-D-glucosamine + NADPH + H(+)
- MurC, UDP-N-acetylmuramate-alanine ligase (COG0773; EC 6.3.2.8): AKN87_RS00350 (WP_053102141.1, 482 aa), AKN87_RS06525 (WP_053102863.1, 451 aa)
  UDP-N-acetyl-alpha-D-muramate + L-alanine + ATP = UDP-N-acetyl-alpha-D-muramoyl-L-alanine + ADP + phosphate + H(+)
- MurD, UDP-N-acetylmuramoylalanine-D-glutamate ligase (COG0771; EC 6.3.2.9): AKN87_RS00335 (WP_053102138.1, 448 aa)
  UDP-N-acetyl-alpha-D-muramoyl-L-alanine + D-glutamate + ATP = UDP-N-acetyl-alpha-D-muramoyl-L-alanyl-D-glutamate + ADP + phosphate + H(+)
- MurE, UDP-N-acetylmuramyl tripeptide synthase (COG0769; EC 6.3.2.13): AKN87_RS00320 (WP_053102136.1, 489 aa)
  UDP-N-acetyl-alpha-D-muramoyl-L-alanyl-D-glutamate + meso-2,6-diaminopimelate + ATP = UDP-N-acetyl-alpha-D-muramoyl-L-alanyl-gamma-D-glutamyl-meso-2,6-diaminopimelate + ADP + phosphate + H(+)
- MurF, UDP-N-acetylmuramyl pentapeptide synthase (COG0770; EC 6.3.2.10): AKN87_RS00325 (WP_053102137.1, 460 aa), AKN87_RS07000 (WP_053102923.1, 1570 aa)
  UDP-N-acetyl-alpha-D-muramoyl-L-alanyl-gamma-D-glutamyl-L-lysine + D-alanyl-D-alanine + ATP = UDP-N-acetyl-alpha-D-muramoyl-L-alanyl-gamma-D-glutamyl-L-lysyl-D-alanyl-D-alanine + ADP + phosphate + H(+)
- Rfe, UDP-N-acetylmuramyl pentapeptide phosphotransferase/UDP-N-acetylglucosamine-1-phosphate transferase (COG0472; EC 2.7.8.13): AKN87_RS00330 (WP_053101500.1, 360 aa)
  UDP-N-acetyl-alpha-D-muramoyl-L-alanyl-gamma-D-glutamyl-L-lysyl-D-alanyl-D-alanine + di-trans,octa-cis-undecaprenyl phosphate = Mur2Ac(oyl-L-Ala-gamma-D-Glu-L-Lys-D-Ala-D-Ala)-di-trans,octa-cis-undecaprenyl diphosphate + UMP
- MurG, UDP-N-acetylglucosamine:LPS N-acetylglucosamine transferase (COG0707; EC 2.4.1.227): AKN87_RS00345 (WP_053102140.1, 356 aa)
  Mur2Ac(oyl-L-Ala-gamma-D-Glu-L-Lys-D-Ala-D-Ala)-di-trans,octa-cis-undecaprenyl diphosphate + UDP-N-acetyl-alpha-D-glucosamine = beta-D-GlcNAc-(1->4)-Mur2Ac(oyl-L-Ala-gamma-D-Glu-L-Lys-D-Ala-D-Ala)-di-trans,octa-cis-undecaprenyl diphosphate + UDP + H(+)
- MurI, Glutamate racemase (COG0796; EC 5.1.1.3): AKN87_RS04130 (WP_053102570.1, 264 aa)
  L-glutamate = D-glutamate
- DdlA, D-alanine-D-alanine ligase (COG1181; EC 6.3.2.4): AKN87_RS00355 (WP_053102142.1, 308 aa)
  2 D-alanine + ATP = D-alanyl-D-alanine + ADP + phosphate + H(+)
- Alr, Alanine racemase (COG0787; EC 5.1.1.1): AKN87_RS07580 (WP_053103023.1, 356 aa), AKN87_RS07845 (WP_053103063.1, 361 aa)
  L-alanine = D-alanine

Pathway or system: Mureine biosynthesis.
